A KEGG organism pathway
Organism: Neopusillimonas aestuarii (Prokaryotes > Bacteria > Betaproteobacteria > Neopusillimonas)
Genes are placed on KEGG's reference pathway by orthology. The organism may not use every step.

Reaction sequence 1:
1. Nicotinate => 6-Hydroxynicotinate. Nicotinate + H2O + 2 Ferricytochrome <=> 6-Hydroxynicotinate + 2 Ferrocytochrome + 2 H+ (R09473, EC 1.17.2.1). Catalysed by nicotinate dehydrogenase subunit A: G9Q38_13520; nicotinate dehydrogenase subunit B: G9Q38_13510, G9Q38_13525.
2. 6-Hydroxynicotinate => 2,5-Dihydroxypyridine. 6-Hydroxynicotinate + NADH + Oxygen + H+ <=> 2,5-Dihydroxypyridine + NAD+ + CO2 + H2O (R08764, EC 1.14.13.114). Catalysed by 6-hydroxynicotinate 3-monooxygenase: G9Q38_13515.
3. 2,5-Dihydroxypyridine => N-Formylmaleamic acid. 2,5-Dihydroxypyridine + Oxygen <=> N-Formylmaleamic acid (R09125, EC 1.13.11.9). Catalysed by 2,5-dihydroxypyridine 5,6-dioxygenase: G9Q38_03255, G9Q38_04180, G9Q38_04670.
4. N-Formylmaleamic acid => Maleamate. N-Formylmaleamic acid + H2O <=> Maleamate + Formate (R09126, EC 3.5.1.106). Catalysed by N-formylmaleamate deformylase: G9Q38_04175.
5. Maleamate => Maleic acid. Maleic acid + Ammonia <=> Maleamate + H2O (R03540, EC 3.5.1.107). Catalysed by maleamate amidohydrolase: G9Q38_03290, G9Q38_04185.
6. Maleic acid <=> Fumarate (R01087, EC 5.2.1.1). Catalysed by maleate isomerase: G9Q38_03150.

Reaction sequence 2 (genes listed for only part of it):
1. L-Aspartate => Iminoaspartate. L-Aspartate + NAD+ <=> Iminoaspartate + NADH + H+ (R07410, EC 1.4.1.21). Catalysed by aspartate dehydrogenase: G9Q38_11195. Alternatively: L-Aspartate + NADP+ <=> Iminoaspartate + NADPH + H+ (R07407, EC 1.4.1.21). Catalysed by aspartate dehydrogenase: G9Q38_11195.
2. Iminoaspartate => Quinolinate. Reaction R04292. No gene is listed for this step.
3. Quinolinate => Nicotinate D-ribonucleotide. Reaction R03348. No gene is listed for this step.
4. Nicotinate D-ribonucleotide <=> Deamino-NAD+. ATP + Nicotinate D-ribonucleotide <=> Diphosphate + Deamino-NAD+ (R03005, EC 2.7.7.18). Catalysed by nicotinate-nucleotide adenylyltransferase: nadD (G9Q38_12515).
5. Deamino-NAD+ => NAD+. ATP + Deamino-NAD+ + Ammonia <=> AMP + Diphosphate + NAD+ (R00189, EC 6.3.1.5). Catalysed by NAD+ synthase: nadE (G9Q38_08800).

Further reactions:
  Succinate semialdehyde => Succinate. Succinate semialdehyde + NAD+ + H2O <=> Succinate + NADH + H+ (R00713, EC 1.2.1.16). Catalysed by succinate-semialdehyde dehydrogenase / glutarate-semialdehyde dehydrogenase: G9Q38_03615, G9Q38_04435, G9Q38_14615.
  Succinate semialdehyde => Succinate. Succinate semialdehyde + NADP+ + H2O <=> Succinate + NADPH + H+ (R00714, EC 1.2.1.16, 1.2.1.79). Catalysed by succinate-semialdehyde dehydrogenase / glutarate-semialdehyde dehydrogenase: G9Q38_03615, G9Q38_04435, G9Q38_14615.
  6-Hydroxynicotinate => 6-Oxo-1,4,5,6-tetrahydronicotinate. 6-Hydroxynicotinate + Reduced ferredoxin <=> 6-Oxo-1,4,5,6-tetrahydronicotinate + Oxidized ferredoxin (R03164, EC 1.3.7.1). Catalysed by 6-hydroxynicotinate reductase: G9Q38_02620.
  6-Oxo-1,4,5,6-tetrahydronicotinate => 2-Formylglutarate. 6-Oxo-1,4,5,6-tetrahydronicotinate + 2 H2O <=> 2-Formylglutarate + Ammonia (R07984, EC 3.5.2.18). Catalysed by enamidase: G9Q38_02600.
  Nicotinate D-ribonucleotide <=> Nicotinate. Nicotinate D-ribonucleotide + Diphosphate + ADP + Orthophosphate <=> Nicotinate + 5-Phospho-alpha-D-ribose 1-diphosphate + ATP + H2O + H+ (R01724, EC 6.3.4.21). Catalysed by nicotinate phosphoribosyltransferase: pncB (G9Q38_07980).
  Nicotinate D-ribonucleotide => Nicotinate D-ribonucleoside. Nicotinate D-ribonucleotide + H2O <=> Nicotinate D-ribonucleoside + Orthophosphate (R03346, EC 3.1.3.5). Catalysed by 5'/3'-nucleotidase: surE (G9Q38_10885).
  Nicotinamide D-ribonucleotide <=> NAD+. ATP + Nicotinamide D-ribonucleotide <=> Diphosphate + NAD+ (R00137, EC 2.7.7.18). Catalysed by nicotinate-nucleotide adenylyltransferase: nadD.
  NAD+ => NADP+. ATP + NAD+ <=> ADP + NADP+ (R00104, EC 2.7.1.23). Catalysed by NAD+ kinase: G9Q38_07360.
  NAD+ <=> NADP+. NADPH + NAD+ + H+ <=> NADP+ + NADH + H+ (R13176, EC 7.1.1.1). Catalysed by proton-translocating NAD(P)+ transhydrogenase subunit alpha: G9Q38_02255, G9Q38_02260; proton-translocating NAD(P)+ transhydrogenase subunit beta: G9Q38_02250.
  Nicotinamide D-ribonucleotide => Nicotinate D-ribonucleotide. Nicotinamide D-ribonucleotide + H2O <=> Nicotinate D-ribonucleotide + Ammonia (R02322, EC 3.5.1.42). Catalysed by nicotinamide-nucleotide amidase: G9Q38_14335.
  Nicotinamide D-ribonucleotide => Nicotinamide-beta-riboside. Nicotinamide D-ribonucleotide + H2O <=> Nicotinamide-beta-riboside + Orthophosphate (R02323, EC 3.1.3.5). Catalysed by 5'/3'-nucleotidase: surE.

Compounds on the reference map, across all species:
NAD+; NADP+; Pyruvate; Succinate; L-Aspartate; Glycerone phosphate; Fumarate; Nicotinamide; Propanoate; Succinate semialdehyde; Nicotinate; 4-Aminobutanoate; Nicotinamide D-ribonucleotide; Nicotine; Deamino-NAD+; 2,3-Dimethylmaleate; 6-Hydroxynicotinate; (S)-6-Hydroxynicotine; 2,5-Dihydroxypyridine; Nicotinate D-ribonucleotide; 6-Hydroxypseudooxynicotine; Maleic acid; Maleamate; Methylitaconate; 1-Methylnicotinamide; 2-Methyleneglutarate; (R)-6-Hydroxynicotine; 2,6-Dihydroxypyridine; Nicotinamide-beta-riboside; 2,3,6-Trihydroxypyridine; (2R,3S)-2,3-Dimethylmalate; Quinolinate; 6-Oxo-1,4,5,6-tetrahydronicotinate; Nicotinurate; Iminoaspartate; Nicotinate D-ribonucleoside; N1-Methyl-2-pyridone-5-carboxamide; N1-Methyl-4-pyridone-5-carboxamide; 1-Methylpyrrolinium; 2,6-Dihydroxynicotinate; 2,6-Dihydroxypseudooxynicotine; 4-Methylaminobutyrate; 2,6-Dihydroxy-N-methylmyosmine; Blue pigment; 2-Formylglutarate; (R)-Nicotine; (S)-2-(Hydroxymethyl)glutarate; N-Formylmaleamic acid; 4-Oxo-1-(3-pyridyl)-1-butanone; 3-Succinoylpyridine; 6-Hydroxy-3-succinoylpyridine; Pseudooxynicotine; 3,3'-Bipyridine-2,2',5,5',6,6'-hexol; 5-(N-Methyl-4,5-dihydro-1H-pyrrol-2-yl)pyridin-2-ol; N-Methylmyosmine

This pathway is Nicotinate and nicotinamide metabolism - Neopusillimonas aestuarii.
KEGG pathway pud00760
Class: Metabolism > Metabolism of cofactors and vitamins

Modules complete in this genome:
  Nicotinate degradation, nicotinate => fumarate (M00622)

Related pathways:
  Citrate cycle (TCA cycle); Alanine, aspartate and glutamate metabolism; Tryptophan metabolism; Pyruvate metabolism; C5-Branched dibasic acid metabolism
